Terpenoid backbone biosynthesis in Fusobacterium nucleatum subsp animalis ATCC 51191
Subsystem of AGORA2 Fusobacterium nucleatum subsp animalis ATCC 51191, a genome-scale metabolic model of Fusobacterium nucleatum subsp animalis ATCC 51191, version 2.01. It holds 14 reactions and 17 genes.

- Glyceraldehyde 3-phosphate + H+ + Pyruvate → CO2 + 1-deoxy-D-xylulose 5-phosphate in the cytosol. 1-deoxy-D-xylulose 5-phosphate synthase (EC 4.1.3.37), encoded by Fusobacterium_nucleatum_subsp_animalis_ATCC_51191.fna.RAST.CDS.864 or Fusobacterium_nucleatum_subsp_animalis_ATCC_51191.fna.RAST.CDS.866 or Fusobacterium_nucleatum_subsp_animalis_ATCC_51191.fna.RAST.CDS.673 or Fusobacterium_nucleatum_subsp_animalis_ATCC_51191.fna.RAST.CDS.865. MetaNetX MNXR55306.
- 1-deoxy-D-xylulose 5-phosphate + H+ + NADPH ⇌ 2-C-methyl-D-erythritol 4-phosphate + NADP+ in the cytosol. 1-deoxy-D-xylulose reductoisomerase, reversible (EC 1.1.1.267), encoded by Fusobacterium_nucleatum_subsp_animalis_ATCC_51191.fna.RAST.CDS.517 or Fusobacterium_nucleatum_subsp_animalis_ATCC_51191.fna.RAST.CDS.516. MetaNetX MNXR1818.
- 2-C-methyl-D-erythritol 4-phosphate + CTP + H+ → 4-(cytidine 5-diphospho)-2-C-methyl-D-erythritol + Diphosphate in the cytosol. 2-C-methyl-D-erythritol 4-phosphate cytidylyltransferase (EC 2.7.7.60), encoded by Fusobacterium_nucleatum_subsp_animalis_ATCC_51191.fna.RAST.CDS.810. MetaNetX MNXR69431.
- 4-(cytidine 5-diphospho)-2-C-methyl-D-erythritol + ATP → 2-phospho-4-(cytidine 5-diphospho)-2-C-methyl-D-erythritol + ADP + H+ in the cytosol. 4-(cytidine 5-diphospho)-2-C-methyl-D-erythritol kinase (EC 2.7.1.148), encoded by Fusobacterium_nucleatum_subsp_animalis_ATCC_51191.fna.RAST.CDS.146 or Fusobacterium_nucleatum_subsp_animalis_ATCC_51191.fna.RAST.CDS.145. MetaNetX MNXR1102.
- 2-phospho-4-(cytidine 5-diphospho)-2-C-methyl-D-erythritol → 2-C-methyl-D-erythritol 2,4-cyclodiphosphate + CMP in the cytosol. 2-C-methyl-D-erythritol 2,4-cyclodiphosphate synthase (EC 4.6.1.12), encoded by Fusobacterium_nucleatum_subsp_animalis_ATCC_51191.fna.RAST.CDS.2416 or Fusobacterium_nucleatum_subsp_animalis_ATCC_51191.fna.RAST.CDS.2515. MetaNetX MNXR3474.
- 2-C-methyl-D-erythritol 2,4-cyclodiphosphate + NADH → 1-hydroxy-2-methyl-2-(E)-butenyl 4-diphosphate + H2O + NAD+ in the cytosol. 2C-methyl-D-erythritol 2,4 cyclodiphosphate dehydratase (EC 1.17.7.1), encoded by Fusobacterium_nucleatum_subsp_animalis_ATCC_51191.fna.RAST.CDS.1721 or Fusobacterium_nucleatum_subsp_animalis_ATCC_51191.fna.RAST.CDS.1719 or Fusobacterium_nucleatum_subsp_animalis_ATCC_51191.fna.RAST.CDS.1720 or Fusobacterium_nucleatum_subsp_animalis_ATCC_51191.fna.RAST.CDS.1718. MetaNetX MNXR55700.
- 1-hydroxy-2-methyl-2-(E)-butenyl 4-diphosphate + H+ + NADH → Dimethylallyl diphosphate + H2O + NAD+ in the cytosol. 1-hydroxy-2-methyl-2-(E)-butenyl 4-diphosphate reductase (dmpp) (EC 1.17.1.2), encoded by Fusobacterium_nucleatum_subsp_animalis_ATCC_51191.fna.RAST.CDS.1022. MetaNetX MNXR68731.
- 1-hydroxy-2-methyl-2-(E)-butenyl 4-diphosphate + H+ + NADPH ⇌ Dimethylallyl diphosphate + H2O + NADP+ in the cytosol. 4-hydroxy-3-methylbut-2-enyl diphosphate reductase (NADP), reversible (EC 1.17.1.2), encoded by Fusobacterium_nucleatum_subsp_animalis_ATCC_51191.fna.RAST.CDS.1022. MetaNetX MNXR71767.
- 1-hydroxy-2-methyl-2-(E)-butenyl 4-diphosphate + H+ + NADH → H2O + Isopentenyl diphosphate + NAD+ in the cytosol. 1-hydroxy-2-methyl-2-(E)-butenyl 4-diphosphate reductase (ipdp) (EC 1.17.1.2), encoded by Fusobacterium_nucleatum_subsp_animalis_ATCC_51191.fna.RAST.CDS.1022. MetaNetX MNXR55660.
- 2-trans,6-trans,10-trans-geranylgeranyl diphosphate(3-) + Isopentenyl diphosphate → all-trans-Pentaprenyl diphosphate + Diphosphate in the cytosol. geranylgeranyltranstransferase (EC 2.5.1.81), encoded by Fusobacterium_nucleatum_subsp_animalis_ATCC_51191.fna.RAST.CDS.486. MetaNetX MNXR71442.
- Isopentenyl diphosphate + all-trans-Pentaprenyl diphosphate → all-trans-Hexaprenyl diphosphate + Diphosphate in the cytosol. trans-pentaprenyltranstransferase (EC 2.5.1.90), encoded by Fusobacterium_nucleatum_subsp_animalis_ATCC_51191.fna.RAST.CDS.486. MetaNetX MNXR74519.
- all-trans-Hexaprenyl diphosphate + Isopentenyl diphosphate → all-trans-Heptaprenyl diphosphate + Diphosphate in the cytosol. trans-hexaprenyltranstransferase (EC 2.5.1.30), encoded by Fusobacterium_nucleatum_subsp_animalis_ATCC_51191.fna.RAST.CDS.486 and unknown gene. MetaNetX MNXR69238.
- all-trans-Heptaprenyl diphosphate + Isopentenyl diphosphate → all-trans-Octaprenyl diphosphate + Diphosphate in the cytosol. all-trans-Heptaprenyltransferase (EC 2.5.1.90), no gene assigned. MetaNetX MNXR74518.
- 1-hydroxy-2-methyl-2-(E)-butenyl 4-diphosphate + H+ + NADPH → H2O + Isopentenyl diphosphate + NADP+ in the cytosol. isopentenyl-diphosphateNAD(P)+ oxidoreductase (EC 1.17.1.2), encoded by Fusobacterium_nucleatum_subsp_animalis_ATCC_51191.fna.RAST.CDS.1022. MetaNetX MNXR57060.

Genes: Fusobacterium_nucleatum_subsp_animalis_ATCC_51191.fna.RAST.CDS.146, Fusobacterium_nucleatum_subsp_animalis_ATCC_51191.fna.RAST.CDS.145, Fusobacterium_nucleatum_subsp_animalis_ATCC_51191.fna.RAST.CDS.1022, Fusobacterium_nucleatum_subsp_animalis_ATCC_51191.fna.RAST.CDS.517, Fusobacterium_nucleatum_subsp_animalis_ATCC_51191.fna.RAST.CDS.516, Fusobacterium_nucleatum_subsp_animalis_ATCC_51191.fna.RAST.CDS.864, Fusobacterium_nucleatum_subsp_animalis_ATCC_51191.fna.RAST.CDS.866, Fusobacterium_nucleatum_subsp_animalis_ATCC_51191.fna.RAST.CDS.673, Fusobacterium_nucleatum_subsp_animalis_ATCC_51191.fna.RAST.CDS.865, Fusobacterium_nucleatum_subsp_animalis_ATCC_51191.fna.RAST.CDS.486, Fusobacterium_nucleatum_subsp_animalis_ATCC_51191.fna.RAST.CDS.1721, Fusobacterium_nucleatum_subsp_animalis_ATCC_51191.fna.RAST.CDS.1719, Fusobacterium_nucleatum_subsp_animalis_ATCC_51191.fna.RAST.CDS.1720, Fusobacterium_nucleatum_subsp_animalis_ATCC_51191.fna.RAST.CDS.1718, Fusobacterium_nucleatum_subsp_animalis_ATCC_51191.fna.RAST.CDS.2416, Fusobacterium_nucleatum_subsp_animalis_ATCC_51191.fna.RAST.CDS.2515, Fusobacterium_nucleatum_subsp_animalis_ATCC_51191.fna.RAST.CDS.810